Organism: Kocuria tytonicola. Proteins placed by automatic annotation (unreviewed entries).

Sub-pathway: (S)-lactate from pyruvate
Step 1 of 1: L-lactate dehydrogenase (EC 1.1.1.27). Genes: ldh (EAE32_04780, A0A3L9L7F7)
  (S)-lactate + NAD(+) = pyruvate + NADH + H(+) [RHEA:23444]

Pathway: pyruvate fermentation to lactate (fermentation) in Kocuria tytonicola.
